Pentose phosphate pathway in Westerdykella ornata

Class: Carbohydrate degradation. Proteins placed by automatic annotation (unreviewed entries).

Sub-pathway: D-ribose 5-phosphate from D-ribulose 5-phosphate (non-oxidative stage)
Step 1 of 1: ribose-5-phosphate isomerase (EC 5.3.1.6). Genes: EI97DRAFT_436463 (A0A6A6J9M7)
  aldehydo-D-ribose 5-phosphate = D-ribulose 5-phosphate [RHEA:14657]

Sub-pathway: D-glyceraldehyde 3-phosphate and beta-D-fructose 6-phosphate from D-ribose 5-phosphate and D-xylulose 5-phosphate (non-oxidative stage)
Step 2 of 3: transaldolase (EC 2.2.1.2). Genes: EI97DRAFT_436980 (A0A6A6JAX1)
  D-sedoheptulose 7-phosphate + D-glyceraldehyde 3-phosphate = D-erythrose 4-phosphate + beta-D-fructose 6-phosphate [RHEA:17053]

Sub-pathway: D-ribulose 5-phosphate from D-glucose 6-phosphate (oxidative stage)
Step 1 of 3: glucose-6-phosphate dehydrogenase (NADP(+)) (EC 1.1.1.49); glucose-6-phosphate dehydrogenase [NAD(P)(+)] (EC 1.1.1.363). Genes: EI97DRAFT_229578 (A0A6A6J6V1)
  D-glucose 6-phosphate + NADP(+) = 6-phospho-D-glucono-1,5-lactone + NADPH + H(+) [RHEA:15841]
Step 2 of 3: 6-phosphogluconolactonase (EC 3.1.1.31). Genes: EI97DRAFT_380133 (A0A6A6JHA0)
  6-phospho-D-glucono-1,5-lactone + H2O = 6-phospho-D-gluconate + H(+) [RHEA:12556]
Step 3 of 3: phosphogluconate dehydrogenase (NADP(+)-dependent, decarboxylating) (EC 1.1.1.44). Genes: EI97DRAFT_406901 (A0A6A6J924), EI97DRAFT_381513 (A0A6A6JEL7)
  6-phospho-D-gluconate + NADP(+) = D-ribulose 5-phosphate + CO2 + NADPH [RHEA:10116]

Sub-pathway: D-xylulose 5-phosphate from D-ribulose 5-phosphate (non-oxidative stage)
Step 1 of 1: ribulose-phosphate 3-epimerase (EC 5.1.3.1). Genes: EI97DRAFT_431499 (A0A6A6JQ28)
  D-ribulose 5-phosphate = D-xylulose 5-phosphate [RHEA:13677]

Not placed at a step:
Other members. Genes: EI97DRAFT_372491 (A0A6A6JR65)
